Organism: Simplicispira metamorpha. Proteins placed by automatic annotation (unreviewed entries).

Sub-pathway: spermidine from putrescine
Step 1 of 1: spermidine synthase (EC 2.5.1.16). Genes: speE (EV674_12434, A0A4R2N4F8)
  S-adenosyl 3-(methylsulfanyl)propylamine + putrescine = S-methyl-5'-thioadenosine + spermidine + H(+) [RHEA:12721]

Pathway: spermidine biosynthesis (amine and polyamine biosynthesis) in Simplicispira metamorpha.
